Organism: Pseudoroseicyclus aestuarii. Proteins placed by automatic annotation (unreviewed entries).

Member: thymidylate synthase (EC 2.1.1.45). Genes: thyA (DFP88_102244, A0A318T2K0)
  dUMP + (6R)-5,10-methylene-5,6,7,8-tetrahydrofolate = 7,8-dihydrofolate + dTMP [RHEA:12104]

Pathway: dTTP biosynthesis (pyrimidine metabolism) in Pseudoroseicyclus aestuarii.
